Murein Recycling in Alicyclobacillus acidoterrestris ATCC 49025
Subsystem of EMBL GEMs Alicyclobacillus acidoterrestris ATCC 49025, a genome-scale metabolic model of Alicyclobacillus acidoterrestris ATCC 49025. It holds 15 reactions and 8 genes.
The model file names no subsystems; reactions are grouped by the subsystem or pathway that their identifiers have in BiGG, VMH, KEGG or MetaCyc, so a group may be only a fragment of its pathway.

1. D alanine D alanine dipeptidase (ALAALAD_1), EC 3.4.13.22
   D-Alanyl-D-alanine + H2O => 2 D-Alanine  (periplasm)

2. Murein D,D-endopeptidase (murein5px4p) (periplasm) (MDDEP3pp)
   H2O + Two disacharide linked murein units, pentapeptide crosslinked tetrapeptide (A2pm->D-ala) (middle of chain) => Two linked disacharide pentapeptide and tetrapeptide murein units (uncrosslinked, middle of chain)  (periplasm)
   Genes: WP_021297353.1

3. Murein D,D-endopeptidase (murein4px4px4p) (periplasm) (MDDEP4pp)
   H2O + Three disacharide linked murein units (tetrapeptide crosslinked tetrapeptide (A2pm->D-ala) & tetrapeptide corsslinked tetrapeptide (A2pm->D-ala)) (middle of chain) => Three disacharide linked murein units (tetrapeptide crosslinked tetrapeptide (A2pm->D-ala), one uncrosslinked tetrapaptide) (middle of chain)  (periplasm)
   Genes: WP_021297353.1

4. Murein lytic transglycosylase (murein4px4p4p) (periplasm) (MLTGY4pp)
   Three disacharide linked murein units (tetrapeptide crosslinked tetrapeptide (A2pm->D-ala), one uncrosslinked tetrapaptide) (middle of chain) => N-Acetyl-D-glucosamine(anhydrous)N-Acetylmuramyl-tetrapeptide + Two disacharide linked murein units, tetrapeptide corsslinked tetrapeptide (A2pm->D-ala) (middle of chain)  (periplasm)
   Genes: WP_021296214.1 or WP_081654157.1

5. N-Acetyl-D-glucosamine(anhydrous)N-Acetylmuramyl-tetrapeptide amidase (periplasm) (AGM4PApp)
   N-Acetyl-D-glucosamine(anhydrous)N-Acetylmuramyl-tetrapeptide + H2O => L-alanine-D-glutamate-meso-2,6-diaminoheptanedioate-D-alanine + N-Acetyl-D-glucosamine(anhydrous)N-Acetylmuramic acid  (periplasm)
   Genes: WP_021298449.1

6. N-Acetyl-D-glucosamine(anhydrous)N-Acetylmuramyl-tetrapeptide L,D-carboxypeptidase (periplasmic) (AGM4PCPpp)
   N-Acetyl-D-glucosamine(anhydrous)N-Acetylmuramyl-tetrapeptide + H2O => D-Alanine + N-Acetyl-D-glucosamine(anhydrous)N-Acetylmuramyl-tripeptide  (periplasm)

7. N-Acetyl-D-glucosamine(anhydrous)N-Acetylmuramyl-tripeptide amidase (periplasm) (AGM3PApp)
   N-Acetyl-D-glucosamine(anhydrous)N-Acetylmuramyl-tripeptide + H2O => L-alanine-D-glutamate-meso-2,6-diaminoheptanedioate + N-Acetyl-D-glucosamine(anhydrous)N-Acetylmuramic acid  (periplasm)
   Genes: WP_021298449.1

8. Tripeptide (LalaDgluMdap) transport via ABC system (periplasm) (3PEPTabcpp)
   ATP [cytosol] + H2O [cytosol] + L-alanine-D-glutamate-meso-2,6-diaminoheptanedioate [periplasm] => L-alanine-D-glutamate-meso-2,6-diaminoheptanedioate [cytosol] + ADP [cytosol] + H+ [cytosol] + Phosphate [cytosol]

9. L-alanyl-gamma-D-glutamyl-meso-diaminopimelate hydrolase (LADGMDH)
   L-alanine-D-glutamate-meso-2,6-diaminoheptanedioate + H2O => Meso-2,6-Diaminoheptanedioate + L-alanine-D-glutamate  (cytosol)

10. L-alanyl-gamma-glutamate epimerase (ALAGLUE), EC 5.1.1.20
   L-alanine-D-glutamate <=> L-alanine-L-glutamate  (cytosol)

11. L-alanyl-gamma-L-glutamate peptidase (LALGP), EC 3.4.13.18
   L-alanine-L-glutamate + H2O => L-Alanine + L-Glutamate  (cytosol)
   Genes: WP_081654000.1

12. Murein D,D-endopeptidase (murein4px4p) (periplasm) (MDDEP1pp)
   H2O + Two disacharide linked murein units, tetrapeptide corsslinked tetrapeptide (A2pm->D-ala) (middle of chain) => Two linked disacharide tetrapeptide murein units (uncrosslinked, middle of chain)  (periplasm)
   Genes: WP_021297353.1

13. Murein lytic transglycosylase (murein4p4p) (periplasm) (MLTGY1pp)
   Two linked disacharide tetrapeptide murein units (uncrosslinked, middle of chain) => 2 N-Acetyl-D-glucosamine(anhydrous)N-Acetylmuramyl-tetrapeptide  (periplasm)
   Genes: WP_021296214.1 or WP_081654157.1

14. Murein L,D-endopeptidase (murein5px3p) (periplasm) (MLDEP2pp)
   H2O + Two disacharide linked murein units, pentapeptide corsslinked tripeptide (A2pm->A2pm) (middle of chain) => Two linked disacharide pentapeptide and tripeptide murein units (uncrosslinked, middle of chain)  (periplasm)
   Genes: WP_021296417.1 or WP_021296843.1 or WP_021297834.1

15. Murein lytic transglycosylase (murein4p3p) (periplasm) (MLTGY2pp)
   Two linked disacharide tetrapeptide and tripeptide murein units (uncrosslinked, middle of chain) => N-Acetyl-D-glucosamine(anhydrous)N-Acetylmuramyl-tripeptide + N-Acetyl-D-glucosamine(anhydrous)N-Acetylmuramyl-tetrapeptide  (periplasm)
   Genes: WP_021296214.1 or WP_081654157.1

Genes: WP_021298449.1, WP_081654000.1, WP_021297353.1, WP_021296417.1, WP_021296843.1, WP_021297834.1, WP_021296214.1, WP_081654157.1